Purine salvage in Pulveribacter suum SC2-7

Genome GCF_003013695.1 (Betaproteobacteria); 2 of 5 orthologous groups present.

- Apt, Adenine/guanine phosphoribosyltransferases (COG0503; EC 2.4.2.7): C7H73_RS00670 (WP_106844884.1, 184 aa)
  AMP + diphosphate = 5-phospho-alpha-D-ribose 1-diphosphate + adenine
- Hpt1, Hypoxanthine phosphoribosyltransferase (COG2236; EC  2.4.2.8;EC 2.4.2.22): C7H73_RS06665 (WP_106845940.1, 174 aa)
  IMP + diphosphate = hypoxanthine + 5-phospho-alpha-D-ribose 1-diphosphate; XMP + diphosphate = xanthine + 5-phospho-alpha-D-ribose 1-diphosphate
Not found in this genome: DeoD (COG0813), XapA (COG0005), HptA (COG0634)
